L-serine biosynthesis in Pseudoalteromonas ulvae

Class: Amino-acid biosynthesis. Proteins placed by automatic annotation (unreviewed entries).

Sub-pathway: L-serine from 3-phospho-D-glycerate
Step 1 of 3: phosphoglycerate dehydrogenase (EC 1.1.1.95); 2-oxoglutarate reductase (EC 1.1.1.399). Genes: B1199_02230 (A0A244CUJ5)
  (2R)-3-phosphoglycerate + NAD(+) = 3-phosphooxypyruvate + NADH + H(+) [RHEA:12641]
  (R)-2-hydroxyglutarate + NAD(+) = 2-oxoglutarate + NADH + H(+) [RHEA:49612]
Step 2 of 3: phosphoserine transaminase (EC 2.6.1.52). Genes: serC (B1199_15700, A0A244CMK3)
  O-phospho-L-serine + 2-oxoglutarate = 3-phosphooxypyruvate + L-glutamate [RHEA:14329]
  4-(phosphooxy)-L-threonine + 2-oxoglutarate = (R)-3-hydroxy-2-oxo-4-phosphooxybutanoate + L-glutamate [RHEA:16573]
Step 3 of 3: phosphoserine phosphatase (EC 3.1.3.3). Genes: B1199_02210 (A0A244CU24)
  O-phospho-L-serine + H2O = L-serine + phosphate [RHEA:21208]
  O-phospho-D-serine + H2O = D-serine + phosphate [RHEA:24873]
